Arginine and proline metabolism in Streptomyces azureus ATCC 14921
Subsystem of EMBL GEMs Streptomyces azureus ATCC 14921, a genome-scale metabolic model of Streptomyces azureus ATCC 14921. It holds 39 reactions and 50 genes.
The model file names no subsystems; reactions are grouped by the subsystem or pathway that their identifiers have in BiGG, VMH, KEGG or MetaCyc, so a group may be only a fragment of its pathway.

1. Acetylornithine deacetylase (ACODA), EC 3.5.1.16
   N2-Acetyl-L-ornithine + H2O => Acetate + Ornithine  (cytosol)
   Genes: WP_059417019.1 or WP_059419897.1

2. Ornithine carbamoyltransferase (OCBT), EC 2.1.3.3
   Carbamoyl phosphate + Ornithine <=> L-Citrulline + H+ + Phosphate  (cytosol)
   Genes: WP_059417876.1

3. Argininosuccinate synthase (ARGSS), EC 6.3.4.5
   L-Aspartate + ATP + L-Citrulline => AMP + N(omega)-(L-Arginino)succinate + H+ + Diphosphate  (cytosol)
   Genes: WP_059419602.1 or WP_059422864.1 or WP_078945373.1

4. Argininosuccinate lyase (ARGSL), EC 4.3.2.1
   N(omega)-(L-Arginino)succinate <=> L-Arginine + Fumarate  (cytosol)
   Genes: WP_059419602.1 or WP_059422863.1 or WP_078945373.1

5. Arginine decarboxylase (ARGDC), EC 4.1.1.19
   L-Arginine + H+ => Agmatine + CO2  (cytosol)
   Genes: WP_059416648.1

6. Agmatinase (AGMT), EC 3.5.3.11
   Agmatine + H2O => Putrescine + Urea  (cytosol)
   Genes: WP_059415658.1 or WP_059415816.1

7. Putrescine Transaminase (PTRCTA), EC 2.6.1.82
   2-Oxoglutarate + Putrescine => 4-Aminobutanal + L-Glutamate  (cytosol)
   Genes: WP_059423384.1 or WP_059423938.1

8. Aminobutyraldehyde dehydrogenase (ABUTD), EC 1.2.1.3
   4-Aminobutanal + H2O + NAD+ => 4-Aminobutanoate + 2 H+ + NADH  (cytosol)
   Genes: WP_059419034.1 or WP_059419105.1 or WP_059424118.1

9. 4-aminobutyrate transaminase (ABTA), EC 2.6.1.19
   4-Aminobutanoate + 2-Oxoglutarate => L-Glutamate + Succinic semialdehyde  (cytosol)
   Genes: WP_059419144.1 or WP_059423384.1

10. N-acetylglutamate synthase (ACGS), EC 2.3.1.1
   Acetyl-CoA + L-Glutamate => N-Acetyl-L-glutamate + CoA + H+  (cytosol)
   Genes: WP_059414744.1 or WP_059422883.1 or WP_059423919.1 or WP_078945513.1

11. Acetylglutamate kinase (ACGK), EC 2.7.2.8
   N-Acetyl-L-glutamate + ATP => N-Acetyl-L-glutamyl 5-phosphate + ADP  (cytosol)
   Genes: WP_059422881.1

12. N-acetyl-g-glutamyl-phosphate reductase (AGPR), EC 1.2.1.38
   N-Acetyl-L-glutamate 5-semialdehyde + NADP+ + Phosphate <=> N-Acetyl-L-glutamyl 5-phosphate + H+ + NADPH  (cytosol)
   Genes: WP_059422885.1

13. Acetylornithine transaminase (ACOTA), EC 2.6.1.11
   N2-Acetyl-L-ornithine + 2-Oxoglutarate <=> N-Acetyl-L-glutamate 5-semialdehyde + L-Glutamate  (cytosol)
   Genes: WP_059422877.1 or WP_059423938.1 or WP_078945432.1

14. N-acetylornithine deacetylase (NACODA)
   N-Acetyl-L-glutamate 5-semialdehyde + H2O => Acetate + L-Glutamate 5-semialdehyde  (cytosol)
   Genes: WP_059417019.1 or WP_059419897.1

15. L-glutamate 5-semialdehyde dehydratase (spontaneous) (G5SADs)
   L-Glutamate 5-semialdehyde => 1-Pyrroline-5-carboxylate + H+ + H2O  (cytosol)
   Genes: none (spontaneous)

16. 1-pyrroline-5-carboxylate dehydrogenase (P5CD), EC 1.5.1.12
   1-Pyrroline-5-carboxylate + 2 H2O + NAD+ => L-Glutamate + H+ + NADH  (cytosol)
   Genes: WP_059421994.1 or WP_059423055.1

17. Glutamate 5-kinase (GLU5K), EC 2.7.2.11
   ATP + L-Glutamate => ADP + L-Glutamate 5-phosphate  (cytosol)
   Genes: WP_059416948.1

18. Glutamate-5-semialdehyde dehydrogenase (G5SD), EC 1.2.1.41
   L-Glutamate 5-phosphate + H+ + NADPH => L-Glutamate 5-semialdehyde + NADP+ + Phosphate  (cytosol)
   Genes: WP_059416950.1

19. Glutamate 5 semialdehyde dehydrogenase (G5SD2), EC 1.2.1.41
   L-Glutamate 5-phosphate + H+ + NADH => L-Glutamate 5-semialdehyde + NAD+ + Phosphate  (cytosol)
   Genes: WP_059416950.1

20. 2-keto-4-methylthiobutyrate transamination (UNK3), EC 2.6.1.5, 2.6.1.57
   L-Glutamate + 2-keto-4-methylthiobutyrate => 2-Oxoglutarate + L-Methionine  (cytosol)
   Genes: WP_059414103.1

21. Ornithine transaminase (ORNTA), EC 2.6.1.13
   2-Oxoglutarate + Ornithine => L-Glutamate + L-Glutamate 5-semialdehyde  (cytosol)
   Genes: WP_059417675.1 or WP_059423938.1

22. Pyrroline-5-carboxylate reductase (P5CR), EC 1.5.1.2
   1-Pyrroline-5-carboxylate + 2 H+ + NADPH => NADP+ + L-Proline  (cytosol)
   Genes: WP_059424340.1

23. Proline dehydrogenase (PROD2), EC 1.5.99.8
   FAD + L-Proline => 1-Pyrroline-5-carboxylate + FADH2 + H+  (cytosol)
   Genes: WP_059421996.1

24. Pyrroline-5-carboxylate reductase(nadh) (P5CRx), EC 1.5.99.8
   1-Pyrroline-5-carboxylate + 2 H+ + NADH => NAD+ + L-Proline  (cytosol)
   Genes: WP_059424340.1

25. Succinate-semialdehyde dehydrogenase (NAD) (SSALx), EC 1.2.1.24
   H2O + NAD+ + Succinic semialdehyde => 2 H+ + NADH + Succinate  (cytosol)
   Genes: WP_059419628.1 or WP_059423380.1 or (WP_059417703.1 and WP_059424932.1)

26. Succinate-semialdehyde dehydrogenase (NADP) (SSALy), EC 1.2.1.79
   H2O + NADP+ + Succinic semialdehyde => 2 H+ + NADPH + Succinate  (cytosol)
   Genes: WP_059415472.1 or WP_059417703.1 or WP_059420425.1 or WP_059423380.1 or WP_059424932.1 or (WP_059417703.1 and WP_059424932.1)

27. Spermidine synthase (SPMS), EC 2.5.1.16
   S-Adenosylmethioninamine + Putrescine => 5-Methylthioadenosine + H+ + Spermidine  (cytosol)
   Genes: WP_059414029.1 or WP_059422480.1

28. 5  methylthioadenosine phosphorylase (MTAP), EC 2.4.2.28
   5-Methylthioadenosine + Phosphate => Adenine + 5-Methylthio-5-deoxy-D-ribose 1-phosphate  (cytosol)
   Genes: WP_059415997.1

29. 5-methylthioribose-1-phosphate isomerase (MTRI), EC 5.3.1.23
   5-Methylthio-5-deoxy-D-ribose 1-phosphate <=> 5-Methylthio-5-deoxy-D-ribulose 1-phosphate  (cytosol)
   Genes: WP_059421802.1

30. 5-Methylthio-5-deoxy-D-ribulose 1-phosphate dehydratase (MDRPD), EC 4.2.1.109
   5-Methylthio-5-deoxy-D-ribulose 1-phosphate => H2O + 2,3-diketo-5-methylthio-1-phosphopentane  (cytosol)

31. 2,3-diketo-5-methylthio-1-phosphopentane degradation reaction (DKMPPD3)
   3 H2O + 2 NAD+ + 2,3-diketo-5-methylthio-1-phosphopentane => Formate + 4 H+ + 2 NADH + Phosphate + 2-keto-4-methylthiobutyrate  (cytosol)

32. L Arginine pyruvate transaminase (ARUH), EC 2.6.1.84
   L-Arginine + Pyruvate <=> L-Alanine + 2-Oxoarginine  (cytosol)
   Genes: WP_059424463.1

33. Oxoarginine decarboxylase (OARGDC), EC 4.1.1.75
   H+ + 2-Oxoarginine => CO2 + 4-Guanidinobutanal  (cytosol)
   Genes: WP_059415817.1

34. 4 Guanidinobutanoate (GDBTALDH), EC 1.2.1.54
   H2O + NAD+ + 4-Guanidinobutanal => 2 H+ + NADH + 4 Guanidinobutanoate  (cytosol)
   Genes: WP_059414332.1

35. 4-Guanidinobutanoate amidinohydrolase (GUDBUTNAH), EC 3.5.3.7
   H2O + 4 Guanidinobutanoate => 4-Aminobutanoate + Urea  (cytosol)
   Genes: WP_059415816.1

36. Ornithine cyclodeaminase (ORNCD), EC 4.3.1.12
   Ornithine => Ammonium + L-Proline  (cytosol)
   Genes: WP_059418537.1 or WP_059423741.1

37. Adenosylmethionine decarboxylase (ADMDC), EC 4.1.1.50
   S-Adenosyl-L-methionine + H+ => S-Adenosylmethioninamine + CO2  (cytosol)

38. Aminopeptidase (pro-gly) (AMPTASEPG)
   H2O + L-Prolinylglycine => Glycine + L-Proline  (cytosol)
   Genes: WP_059413730.1

39. Carbamoyl-phosphate synthase (glutamine-hydrolysing) (CBPS), EC 6.3.5.5
   2 ATP + L-Glutamine + H2O + Bicarbonate => 2 ADP + Carbamoyl phosphate + L-Glutamate + 2 H+ + Phosphate  (cytosol)
   Genes: WP_059416319.1 or WP_059420837.1

Genes: WP_059419144.1, WP_059423384.1, WP_059419034.1, WP_059419105.1, WP_059424118.1, WP_059422881.1, WP_059414744.1, WP_059422883.1, WP_059423919.1, WP_078945513.1, WP_059417019.1, WP_059419897.1, WP_059422877.1, WP_059423938.1, WP_078945432.1, WP_059415658.1, WP_059415816.1, WP_059422885.1, WP_059413730.1, WP_059416648.1, WP_059419602.1, WP_059422863.1, WP_078945373.1, WP_059422864.1, WP_059424463.1, WP_059416319.1, WP_059420837.1, WP_059416950.1, WP_059414332.1, WP_059416948.1, WP_059415997.1, WP_059421802.1, WP_059415817.1, WP_059417876.1, WP_059418537.1, WP_059423741.1, WP_059417675.1, WP_059421994.1, WP_059423055.1, WP_059424340.1, WP_059421996.1, WP_059414029.1, WP_059422480.1, WP_059419628.1, WP_059423380.1, WP_059417703.1, WP_059424932.1, WP_059415472.1, WP_059420425.1, WP_059414103.1